Glycerolipid metabolism - Blastomyces gilchristii
KEGG pathway bgh00561
Organism: Blastomyces gilchristii (Eukaryotes > Fungi > Ascomycetes > Eurotiomycetes)
The steps and any description are KEGG's general ones. This genome's genes are matched to them by orthology.
Class: Metabolism > Lipid metabolism

Triacylglycerol biosynthesis (module M00089, complete in this genome):
1) sn-Glycerol 3-phosphate => 1-Acyl-sn-glycerol 3-phosphate. sn-Glycerol 3-phosphate + Acyl-CoA <=> 1-Acyl-sn-glycerol 3-phosphate + CoA (R00851, EC 2.3.1.15). Catalysed by glycerol-3-phosphate O-acyltransferase / dihydroxyacetone phosphate acyltransferase: BDBG_03027, BDBG_07201.
2) 1-Acyl-sn-glycerol 3-phosphate => Phosphatidate. Phosphatidate + CoA <=> 1-Acyl-sn-glycerol 3-phosphate + Acyl-CoA (R02241, EC 2.3.1.51). Catalysed by lysophosphatidate acyltransferase: BDBG_08088; lysophospholipid acyltransferase: BDBG_07704; TAG lipase / steryl ester hydrolase / phospholipase A2 / LPA acyltransferase: BDBG_02447; 1-acylglycerol-3-phosphate O-acyltransferase: BDBG_05765.
3) Phosphatidate => 1,2-Diacyl-sn-glycerol. Phosphatidate + H2O <=> 1,2-Diacyl-sn-glycerol + Orthophosphate (R02239, EC 3.1.3.4). Catalysed by phosphatidate phosphatase LPIN: BDBG_06468; diacylglycerol diphosphate phosphatase / phosphatidate phosphatase: BDBG_00555, BDBG_02124.
4) 1,2-Diacyl-sn-glycerol => Triacylglycerol. Triacylglycerol + CoA <=> 1,2-Diacyl-sn-glycerol + Acyl-CoA (R02251, EC 2.3.1.20). Catalysed by diacylglycerol O-acyltransferase 1: BDBG_08114.

Acylglycerol degradation (module M00098, complete in this genome):
1) Triacylglycerol => 1,2-Diacyl-sn-glycerol. Triacylglycerol + H2O <=> 1,2-Diacyl-sn-glycerol + Fatty acid (R02250, EC 3.1.1.3). Catalysed by TAG lipase / steryl ester hydrolase / phospholipase A2 / LPA acyltransferase: BDBG_02447; TAG lipase / lysophosphatidylethanolamine acyltransferase: BDBG_03930; lipase ATG15: BDBG_07124.
2) 1,2-Diacyl-sn-glycerol => 1-Acylglycerol. 1,2-Diacyl-sn-glycerol + H2O <=> 1-Acylglycerol + Fatty acid (R02687, EC 3.1.1.3). Catalysed by TAG lipase / steryl ester hydrolase / phospholipase A2 / LPA acyltransferase: BDBG_02447; TAG lipase / lysophosphatidylethanolamine acyltransferase: BDBG_03930; lipase ATG15: BDBG_07124.
3) 1-Acylglycerol => Glycerol. 1-Acylglycerol + H2O <=> Glycerol + Fatty acid (R01351, EC 3.1.1.23). Catalysed by acylglycerol lipase: BDBG_02268.

Further reactions:
* sn-Glycerol 3-phosphate => Glycerol. sn-Glycerol 3-phosphate + H2O <=> Glycerol + Orthophosphate (R00841, EC 3.1.3.21). Catalysed by glycerol-1-phosphatase: BDBG_03370, BDBG_06014.
* Glycerol => sn-Glycerol 3-phosphate. ATP + Glycerol <=> ADP + sn-Glycerol 3-phosphate (R00847, EC 2.7.1.30). Catalysed by glycerol kinase: BDBG_06687, BDBG_07228.
* 1-Acylglycerol => 1,2-Diacyl-sn-glycerol. Acyl-CoA + 1-Acylglycerol <=> CoA + 1,2-Diacyl-sn-glycerol (R03755, EC 2.3.1.22). Catalysed by 2-acylglycerol O-acyltransferase 2: BDBG_01688.
* 1,2-Diacyl-sn-glycerol => Triacylglycerol. Phospholipid + 1,2-Diacyl-sn-glycerol <=> Lysophospholipid + Triacylglycerol (R05333, EC 2.3.1.158). Catalysed by phospholipid:diacylglycerol acyltransferase: BDBG_02489.
* 1-Acylglycerol => 1,2-Diacyl-sn-glycerol. 2,3-Dehydroacyl-CoA + 1-Acylglycerol <=> CoA + 1,2-Diacyl-sn-glycerol (R03756, EC 2.3.1.22). Catalysed by 2-acylglycerol O-acyltransferase 2: BDBG_01688.
* Glycerone => Glycerone phosphate. ATP + Glycerone <=> ADP + Glycerone phosphate (R01011, EC 2.7.1.29). Catalysed by triose/dihydroxyacetone kinase / FAD-AMP lyase (cyclizing): BDBG_08255.
* D-Glyceraldehyde <=> D-Glycerate. D-Glyceraldehyde + NAD+ + H2O <=> D-Glycerate + NADH + H+ (R01752, EC 1.2.1.3). Catalysed by aldehyde dehydrogenase (NAD+): BDBG_00510, BDBG_01644.
* D-Glycerate => 3-Phospho-D-glycerate. ATP + D-Glycerate <=> ADP + 3-Phospho-D-glycerate (R01514, EC 2.7.1.31). Catalysed by D-glycerate 3-kinase: BDBG_07138.
* D-Glycerate => 2-Phospho-D-glycerate. D-Glycerate + ATP <=> 2-Phospho-D-glycerate + ADP (R08572, EC 2.7.1.165). Catalysed by glycerate 2-kinase: BDBG_07785.
* Glycerol <=> Glycerone. Glycerol + NADP+ <=> Glycerone + NADPH + H+ (R01039, EC 1.1.1.156). Catalysed by glycerol 2-dehydrogenase (NADP+): BDBG_07584.
* Glycerol <=> D-Glyceraldehyde. Glycerol + NADP+ <=> D-Glyceraldehyde + NADPH + H+ (R01041, EC 1.1.1.2). Catalysed by alcohol dehydrogenase (NADP+): BDBG_04035, BDBG_05913.

Modules complete in this genome:
* Acylglycerol degradation (M00098)
* Triacylglycerol biosynthesis (M00089)
